Organism: Homo sapiens

Predicted complexes listed under this subunit:
[this subunit], GNAL [hu.MAP2]
GNAL, [this subunit] [hu.MAP2]
GNAL, [this subunit] [hu.MAP2]
GNAL, [this subunit] [hu.MAP2]
FLOT1, [this subunit] [hu.MAP3]
FLOT1, [this subunit] [hu.MAP3]
FLOT1, [this subunit] [hu.MAP3]
FLOT1, [this subunit] [hu.MAP3]
[this subunit], GNAL, GNG12 [hu.MAP]
GNAL, [this subunit], GNG12 [hu.MAP]
GNAL, [this subunit], GNG12 [hu.MAP]
GNAL, [this subunit], GNG12 [hu.MAP]
[this subunit], GNAL, MAGED2 [hu.MAP2]
GNAL, [this subunit], MAGED2 [hu.MAP2]
GNAL, [this subunit], MAGED2 [hu.MAP2]
GNAL, [this subunit], MAGED2 [hu.MAP2]
[this subunit], GNAL, OCIAD1, MAGED2 [hu.MAP2]
GNAL, [this subunit], OCIAD1, MAGED2 [hu.MAP2]
GNAL, [this subunit], OCIAD1, MAGED2 [hu.MAP2]
GNAL, [this subunit], OCIAD1, MAGED2 [hu.MAP2]
[this subunit], ADCY5, ADCY2 [CFinder, Compleat]
[this subunit], GNAL, TRO, OCIAD1, MAGED2 [hu.MAP]
GNAL, [this subunit], TRO, OCIAD1, MAGED2 [hu.MAP]
GNAL, [this subunit], TRO, OCIAD1, MAGED2 [hu.MAP]
GNAL, TRO, [this subunit], OCIAD1, MAGED2 [hu.MAP]
[this subunit], GNAL, GNB2, TRO, OCIAD1, GNG12 [hu.MAP]
GNAL, GNB2, [this subunit], TRO, OCIAD1, GNG12 [hu.MAP]
GNAL, GNB2, [this subunit], TRO, OCIAD1, GNG12 [hu.MAP]
GNAL, GNB2, TRO, [this subunit], OCIAD1, GNG12 [hu.MAP]
[this subunit], GNAL, GNA12, TRO, OCIAD1 [hu.MAP, hu.MAP2]
GNAL, [this subunit], GNA12, TRO, OCIAD1 [hu.MAP, hu.MAP2]
GNAL, [this subunit], GNA12, TRO, OCIAD1 [hu.MAP, hu.MAP2]
GNAL, GNA12, TRO, [this subunit], OCIAD1 [hu.MAP, hu.MAP2]
[this subunit], GNAL, GNG10, GNB2, GNA12, TRO, RIC8B, OCIAD1, MAGED2 [hu.MAP2]
GNAL, GNG10, GNB2, [this subunit], GNA12, TRO, RIC8B, OCIAD1, MAGED2 [hu.MAP2]
GNAL, GNG10, GNB2, [this subunit], GNA12, TRO, RIC8B, OCIAD1, MAGED2 [hu.MAP2]
GNAL, GNG10, GNB2, GNA12, TRO, [this subunit], RIC8B, OCIAD1, MAGED2 [hu.MAP2]
[this subunit], ANXA2, ACTN1, RAC3, RAP1B, RRAS2, RAB1A, RAP1A, RAP2C [hu.MAP3]
ANXA2, ACTN1, RAC3, RAP1B, RRAS2, RAB1A, RAP1A, [this subunit], RAP2C [hu.MAP3]
ANXA2, ACTN1, RAC3, RAP1B, RRAS2, RAB1A, RAP1A, [this subunit], RAP2C [hu.MAP3]
ANXA2, ACTN1, RAC3, RAP1B, RRAS2, RAB1A, RAP1A, [this subunit], RAP2C [hu.MAP3]
TTI1, [this subunit], MTOR, RPL26, DPCD, RPAP3, RUVBL2, RUVBL1 [Compleat, NetworkBlast]
FLNB, PALM, FLOT1, [this subunit], ANXA2, CD59, GNA11, RAP1B, GNAI1, AHNAK, CCNY, GNG12 [hu.MAP3]
FLNB, PALM, FLOT1, ANXA2, CD59, GNA11, RAP1B, GNAI1, [this subunit], AHNAK, CCNY, GNG12 [hu.MAP3]
FLNB, PALM, FLOT1, ANXA2, CD59, GNA11, RAP1B, [this subunit], GNAI1, AHNAK, CCNY, GNG12 [hu.MAP3]
FLNB, PALM, FLOT1, ANXA2, CD59, GNA11, RAP1B, GNAI1, AHNAK, [this subunit], CCNY, GNG12 [hu.MAP3]
SPTBN2, ACTN4, TOM1, WDR1, PALM, FLOT1, [this subunit], GNAI2, FYN, ANXA2, YES1, LYN, ACTN1, CD59, GNA11, NF2, GNAQ, RAC3, S100A10, RAP1B, RRAS2, RAB1A, RAP1A, GNAI1, BASP1, SPTBN1, AHNAK, TWF1, SPTAN1, DSG2, FLOT2, FBXO46, SSH2, CCNY, GPRC5A, GNG12, ABCG2, RAP2C, CSNK1G3 [hu.MAP3]
SPTBN2, ACTN4, TOM1, WDR1, PALM, FLOT1, GNAI2, FYN, ANXA2, YES1, LYN, ACTN1, CD59, GNA11, NF2, GNAQ, RAC3, S100A10, RAP1B, RRAS2, RAB1A, RAP1A, GNAI1, BASP1, [this subunit], SPTBN1, AHNAK, TWF1, SPTAN1, DSG2, FLOT2, FBXO46, SSH2, CCNY, GPRC5A, GNG12, ABCG2, RAP2C, CSNK1G3 [hu.MAP3]
SPTBN2, ACTN4, TOM1, WDR1, PALM, FLOT1, GNAI2, FYN, ANXA2, YES1, LYN, ACTN1, CD59, GNA11, NF2, GNAQ, RAC3, S100A10, RAP1B, RRAS2, RAB1A, RAP1A, [this subunit], GNAI1, BASP1, SPTBN1, AHNAK, TWF1, SPTAN1, DSG2, FLOT2, FBXO46, SSH2, CCNY, GPRC5A, GNG12, ABCG2, RAP2C, CSNK1G3 [hu.MAP3]
SPTBN2, ACTN4, TOM1, WDR1, PALM, FLOT1, GNAI2, FYN, ANXA2, YES1, LYN, ACTN1, CD59, GNA11, NF2, GNAQ, RAC3, S100A10, RAP1B, RRAS2, RAB1A, RAP1A, GNAI1, BASP1, SPTBN1, AHNAK, TWF1, SPTAN1, DSG2, FLOT2, [this subunit], FBXO46, SSH2, CCNY, GPRC5A, GNG12, ABCG2, RAP2C, CSNK1G3 [hu.MAP3]

Subunit: GNAS